Organism: Amycolatopsis bartoniae. Proteins placed by automatic annotation (unreviewed entries).

Member: N-acetylmuramic acid 6-phosphate etherase (EC 4.2.1.126). Genes: murQ (GCM10017566_55990, A0A8H9J0Q7)
  N-acetyl-D-muramate 6-phosphate + H2O = N-acetyl-D-glucosamine 6-phosphate + (R)-lactate [RHEA:26410]

Pathway: N-acetylmuramate degradation (amino-sugar metabolism) in Amycolatopsis bartoniae.
